A KEGG organism pathway
Organism: Microbacterium hominis (Prokaryotes > Bacteria > Actinomycetota > Microbacterium)
Projected from a reference pathway through KEGG orthologs, so not all of it need apply to this organism.
Only part of this genome's gene assignments is listed here.

Genes
- groL (CXR34_05785): chaperonin GroEL [K04077; EC 5.6.1.7]
- CXR34_04705: HSP90 family protein [K04079]

This pathway is Integrated stress response (ISR) signaling pathway - Microbacterium hominis.
KEGG pathway mhos04156
Class: Cellular Processes > Cell growth and death
